MapMan bin: Protein modification > phosphorylation > AGC protein kinase superfamily > protein kinase (PDK)
Species: Aegilops tauschii
Database: MapMan bin assignment (PLAZA 5.0)
Identifier: 18.4.6.2
Parent bin: Protein modification > phosphorylation > AGC protein kinase superfamily

Genes assigned to this bin (1):
- AET3Gv20854300
